Terpenoid biosynthesis in Dissoconium aciculare CBS 342.82

Class: Secondary metabolite biosynthesis. Proteins placed by automatic annotation (unreviewed entries).

Member: 4-hydroxybenzoate polyprenyltransferase (EC 2.5.1.39). Genes: K489DRAFT_396027 (A0A6J3LWX7)
  an all-trans-polyprenyl diphosphate + 4-hydroxybenzoate = a 4-hydroxy-3-(all-trans-polyprenyl)benzoate + diphosphate [RHEA:44504]
